# Aminobenzoate degradation - Streptomyces fradiae
KEGG pathway sfb00627
Organism: Streptomyces fradiae (Prokaryotes > Bacteria > Actinomycetota > Streptomyces)
Projected from a reference pathway through KEGG orthologs, so not all of it need apply to this organism.
Only part of this genome's gene assignments is listed here.
Class: Metabolism > Xenobiotics biodegradation and metabolism

Reactions
  Benzoyl phosphate => Benzoate. Benzoyl phosphate + H2O <=> Benzoate + Orthophosphate (R01421, EC 3.6.1.7). Catalysed by acylphosphatase: CP974_22335.
  Phenol => 4-Hydroxybenzoate. 4-Hydroxybenzoate <=> Phenol + CO2 (R01238, EC 4.1.1.61). Catalysed by flavin prenyltransferase: CP974_17515.
  Crotonoyl-CoA => (S)-3-Hydroxybutanoyl-CoA. (S)-3-Hydroxybutanoyl-CoA <=> Crotonoyl-CoA + H2O (R03026, EC 4.2.1.17). Catalysed by enoyl-CoA hydratase: CP974_21785.
  Benzamide => Benzoate. Benzamide + H2O <=> Benzoate + Ammonia (R05590, EC 3.5.1.4). Catalysed by amidase: CP974_26005, CP974_26160, CP974_28730.
